Phosphatidylethanolamine biosynthesis in Aquabacterium lacunae

Class: Phospholipid metabolism. Proteins placed by automatic annotation (unreviewed entries).

Sub-pathway: phosphatidylethanolamine from CDP-diacylglycerol
Step 2 of 2: phosphatidylserine decarboxylase (EC 4.1.1.65). Genes: psd (EYS42_05085, A0A4V2JFU1)
  a 1,2-diacyl-sn-glycero-3-phospho-L-serine + H(+) = a 1,2-diacyl-sn-glycero-3-phosphoethanolamine + CO2 [RHEA:20828]
